Nonribosomal peptide structures - Microcystis aeruginosa
KEGG pathway mar01054
Organism: Microcystis aeruginosa (Prokaryotes > Bacteria > Cyanobacteriota > Microcystis)
Derived from the reference map by orthology, which does not show that the pathway is active here.
Class: Metabolism > Metabolism of terpenoids and polyketides

## Genes
mcyG (MAE_38630): McyG protein [K16127]
mcyD (MAE_38600): McyD protein [K16128]
mcyE (MAE_38610): McyE protein [K16129]
mcyA (MAE_38570): McyA protein [K16130]
mcyB (MAE_38560): McyB protein [K16131]
mcyC (MAE_38550): McyC protein [K16132]
mcyF (MAE_38620): McyF protein [K01779; EC 5.1.1.13]
mcyI (MAE_38650): McyI protein [K16133]
mcyJ (MAE_38660): McyJ protein [K16134]
